A KEGG organism pathway
Organism: Galleria mellonella (greater wax moth) (Eukaryotes > Animals > Insects > Lepidoptera)
The steps and any description are KEGG's general ones. This genome's genes are matched to them by orthology.
Only part of this genome's gene assignments is listed here.

[Reactions]
- Retinoate => all-trans-Retinoyl-beta-glucuronide. Retinoate + UDP-glucuronate <=> all-trans-Retinoyl-beta-glucuronide + UDP (R02902, EC 2.4.1.17). Catalysed by glucuronosyltransferase: 113513682, 113520190, 113520193, UGT44A1 (113522413), 116413767.
- 11-cis-Retinol => 11-cis-Retinyl palmitate. Palmitoyl-CoA + 11-cis-Retinol <=> CoA + 11-cis-Retinyl palmitate (R08381, EC 2.3.1.76). Catalysed by diacylglycerol O-acyltransferase 1: mdy (113516790).
- 9-cis-Retinol <=> 9-cis-Retinal. 9-cis-Retinol + NADP+ <=> 9-cis-Retinal + NADPH + H+ (R08383, EC 1.1.1.-). Catalysed by dehydrogenase/reductase SDR family member 4: Dhrs4 (113521501).
- Retinol <=> Retinal. Retinol + NAD+ <=> Retinal + NADH + H+ (R02124, EC 1.1.1.1). Catalysed by S-(hydroxymethyl)glutathione dehydrogenase / alcohol dehydrogenase: Fdh (113521199).
- Retinol => Retinyl ester. Acyl-CoA + Retinol <=> CoA + Retinyl ester (R02366, EC 2.3.1.76). Catalysed by diacylglycerol O-acyltransferase 1: mdy.
- Retinol <=> Retinyl palmitate. Palmitoyl-CoA + Retinol <=> CoA + Retinyl palmitate (R02367, EC 2.3.1.76). Catalysed by diacylglycerol O-acyltransferase 1: mdy.
- Retinol <=> Retinal. Retinol + NADP+ <=> Retinal + NADPH + H+ (R08379, EC 1.1.1.300). Catalysed by dehydrogenase/reductase SDR family member 4: Dhrs4; retinol dehydrogenase 13: 113510194.

The pathway described above: Retinol metabolism - Galleria mellonella (greater wax moth)
KEGG pathway gmw00830
Class: Metabolism > Metabolism of cofactors and vitamins
